Aminoacyl-tRNA biosynthesis - Rothia terrae
KEGG pathway rter00970
Organism: Rothia terrae (Prokaryotes > Bacteria > Actinomycetota > Rothia)
The steps and any description are KEGG's general ones. This genome's genes are matched to them by orthology.
Class: Genetic Information Processing > Translation

## Reactions
- L-Tyrosine => L-Tyrosyl-tRNA(Tyr). ATP + L-Tyrosine + tRNA(Tyr) <=> AMP + Diphosphate + L-Tyrosyl-tRNA(Tyr) (R02918, EC 6.1.1.1). Catalysed by tyrosyl-tRNA synthetase: IDM49_07965.
- L-Alanine => L-Alanyl-tRNA. ATP + L-Alanine + tRNA(Ala) <=> AMP + Diphosphate + L-Alanyl-tRNA (R03038, EC 6.1.1.7). Catalysed by alanyl-tRNA synthetase: alaS (IDM49_06065).
- L-Arginine => L-Arginyl-tRNA(Arg). ATP + L-Arginine + tRNA(Arg) <=> AMP + Diphosphate + L-Arginyl-tRNA(Arg) (R03646, EC 6.1.1.19). Catalysed by arginyl-tRNA synthetase: IDM49_04570.
- L-Asparaginyl-tRNA(Asn) => L-Aspartyl-tRNA(Asn). L-Asparaginyl-tRNA(Asn) + L-Glutamate + Orthophosphate + ADP <=> L-Aspartyl-tRNA(Asn) + L-Glutamine + ATP + H2O (R04212, EC 6.3.5.6). Catalysed by aspartyl-tRNA(Asn)/glutamyl-tRNA(Gln) amidotransferase subunit A: gatA (IDM49_08615); aspartyl-tRNA(Asn)/glutamyl-tRNA(Gln) amidotransferase subunit B: gatB (IDM49_08610); aspartyl-tRNA(Asn)/glutamyl-tRNA(Gln) amidotransferase subunit C: gatC (IDM49_08620).
- L-Cysteine => L-Cysteinyl-tRNA(Cys). ATP + L-Cysteine + tRNA(Cys) <=> AMP + Diphosphate + L-Cysteinyl-tRNA(Cys) (R03650, EC 6.1.1.16). Catalysed by cysteinyl-tRNA synthetase: IDM49_09735.
- Glutaminyl-tRNA => L-Glutamyl-tRNA(Gln). Glutaminyl-tRNA + L-Glutamate + Orthophosphate + ADP <=> L-Glutamyl-tRNA(Gln) + L-Glutamine + ATP + H2O (R03905, EC 6.3.5.7). Catalysed by aspartyl-tRNA(Asn)/glutamyl-tRNA(Gln) amidotransferase subunit A: gatA; aspartyl-tRNA(Asn)/glutamyl-tRNA(Gln) amidotransferase subunit B: gatB; aspartyl-tRNA(Asn)/glutamyl-tRNA(Gln) amidotransferase subunit C: gatC.
- Glycine => Glycyl-tRNA(Gly). ATP + Glycine + tRNA(Gly) <=> AMP + Diphosphate + Glycyl-tRNA(Gly) (R03654, EC 6.1.1.14). Catalysed by glycyl-tRNA synthetase: IDM49_08565.
- L-Histidine => L-Histidyl-tRNA(His). ATP + L-Histidine + tRNA(His) <=> AMP + Diphosphate + L-Histidyl-tRNA(His) (R03655, EC 6.1.1.21). Catalysed by histidyl-tRNA synthetase: IDM49_06025.
- L-Isoleucine => L-Isoleucyl-tRNA(Ile). ATP + L-Isoleucine + tRNA(Ile) <=> AMP + Diphosphate + L-Isoleucyl-tRNA(Ile) (R03656, EC 6.1.1.5). Catalysed by isoleucyl-tRNA synthetase: IDM49_05455.
- L-Leucine => L-Leucyl-tRNA. ATP + L-Leucine + tRNA(Leu) <=> AMP + Diphosphate + L-Leucyl-tRNA (R03657, EC 6.1.1.4). Catalysed by leucyl-tRNA synthetase: IDM49_06185.
- L-Lysine => L-Lysyl-tRNA. ATP + L-Lysine + tRNA(Lys) <=> AMP + Diphosphate + L-Lysyl-tRNA (R03658, EC 6.1.1.6). Catalysed by lysyl-tRNA synthetase, class II: lysX (IDM49_10910), lysS (IDM49_01550).
- L-Methionine => L-Methionyl-tRNA. ATP + L-Methionine + tRNA(Met) <=> AMP + Diphosphate + L-Methionyl-tRNA (R03659, EC 6.1.1.10). Catalysed by methionyl-tRNA synthetase: IDM49_04880.
- L-Methionyl-tRNA + 10-Formyltetrahydrofolate <=> Tetrahydrofolate + N-Formylmethionyl-tRNA (R03940, EC 2.1.2.9). Catalysed by methionyl-tRNA formyltransferase: IDM49_07120.
- L-Phenylalanine => L-Phenylalanyl-tRNA(Phe). ATP + L-Phenylalanine + tRNA(Phe) <=> AMP + Diphosphate + L-Phenylalanyl-tRNA(Phe) (R03660, EC 6.1.1.20). Catalysed by phenylalanyl-tRNA synthetase alpha chain: pheS (IDM49_08045); phenylalanyl-tRNA synthetase beta chain: IDM49_08040.
- L-Proline => L-Prolyl-tRNA(Pro). ATP + L-Proline + tRNA(Pro) <=> AMP + Diphosphate + L-Prolyl-tRNA(Pro) (R03661, EC 6.1.1.15). Catalysed by prolyl-tRNA synthetase: IDM49_08365.
- L-Serine => L-Seryl-tRNA(Ser). ATP + L-Serine + tRNA(Ser) <=> AMP + Diphosphate + L-Seryl-tRNA(Ser) (R03662, EC 6.1.1.11). Catalysed by seryl-tRNA synthetase: serS (IDM49_01385).
- L-Threonine => L-Threonyl-tRNA(Thr). ATP + L-Threonine + tRNA(Thr) <=> AMP + Diphosphate + L-Threonyl-tRNA(Thr) (R03663, EC 6.1.1.3). Catalysed by threonyl-tRNA synthetase: IDM49_05920.
- L-Tryptophan => L-Tryptophanyl-tRNA(Trp). ATP + L-Tryptophan + tRNA(Trp) <=> AMP + Diphosphate + L-Tryptophanyl-tRNA(Trp) (R03664, EC 6.1.1.2). Catalysed by tryptophanyl-tRNA synthetase: trpS (IDM49_09215).
- L-Valine => L-Valyl-tRNA(Val). ATP + L-Valine + tRNA(Val) <=> AMP + Diphosphate + L-Valyl-tRNA(Val) (R03665, EC 6.1.1.9). Catalysed by valyl-tRNA synthetase: valS (IDM49_05360).
- L-Aspartate => L-Aspartyl-tRNA(Asp). tRNA(Asp) + L-Aspartate + ATP <=> L-Aspartyl-tRNA(Asp) + Diphosphate + AMP (R05577, EC 6.1.1.12). Catalysed by aspartyl-tRNA synthetase: aspS (IDM49_06030).
- L-Glutamate => L-Glutamyl-tRNA(Glu). tRNA(Glu) + L-Glutamate + ATP <=> L-Glutamyl-tRNA(Glu) + Diphosphate + AMP (R05578, EC 6.1.1.17). Catalysed by glutamyl-tRNA synthetase: gluQRS (IDM49_02735), IDM49_04910.
- L-Serine => L-Seryl-tRNA(Sec). ATP + L-Serine + tRNA(Sec) <=> AMP + Diphosphate + L-Seryl-tRNA(Sec) (R08218, EC 6.1.1.11). Catalysed by seryl-tRNA synthetase: serS.

## Other genes on the map
- IDM49_00150: tRNA-Ala [K14218]
- IDM49_05540: tRNA-Ala [K14218]
- IDM49_00185: tRNA-Ala [K14218]
- IDM49_09905: tRNA-Arg [K14219]
- IDM49_05300: tRNA-Arg [K14219]
- IDM49_02175: tRNA-Arg [K14219]
- IDM49_04565: tRNA-Arg [K14219]
- IDM49_08515: tRNA-Asn [K14220]
- IDM49_00960: tRNA-Asp [K14221]
- IDM49_12060: tRNA-Cys [K14222]
- IDM49_07135: tRNA-Cys [K14222]
- IDM49_04915: tRNA-Gln [K14223]
- IDM49_08910: tRNA-Gln [K14223]
- IDM49_00955: tRNA-Glu [K14224]
- IDM49_04920: tRNA-Glu [K14224]
- IDM49_04925: tRNA-Glu [K14224]
- IDM49_06950: tRNA-Gly [K14225]
- IDM49_07140: tRNA-Gly [K14225]
- IDM49_07150: tRNA-Gly [K14225]
- IDM49_09535: tRNA-Gly [K14225]
- IDM49_05285: tRNA-His [K14226]
- IDM49_00145: tRNA-Ile [K14227]
- IDM49_04830: tRNA-Leu [K14228]
- IDM49_09100: tRNA-Leu [K14228]
- IDM49_06475: tRNA-Leu [K14228]
- IDM49_06955: tRNA-Leu [K14228]
- IDM49_06870: tRNA-Leu [K14228]
- IDM49_10980: tRNA-Leu [K14228]
- IDM49_01645: tRNA-Lys [K14229]
- IDM49_04845: tRNA-Lys [K14229]
- IDM49_04850: tRNA-Lys [K14229]
- IDM49_02890: tRNA-Met [K14230]
- IDM49_04200: tRNA-Met [K14230]
- IDM49_08495: tRNA-Ile [K14230]
- IDM49_00965: tRNA-Phe [K14231]
- IDM49_07815: tRNA-Pro [K14232]
- IDM49_02420: tRNA-Pro [K14232]
- IDM49_06945: tRNA-Pro [K14232]
- IDM49_10140: tRNA-Ser [K14233]
- IDM49_01755: tRNA-Ser [K14233]
- IDM49_01745: tRNA-Ser [K14233]
- IDM49_01705: tRNA-Ser [K14233]
- IDM49_09685: tRNA-Thr [K14234]
- IDM49_01810: tRNA-Thr [K14234]
- IDM49_02885: tRNA-Thr [K14234]
- IDM49_02895: tRNA-Thr [K14234]
- IDM49_03020: tRNA-Trp [K14235]
- IDM49_02860: tRNA-Tyr [K14236]
- IDM49_05230: tRNA-Val [K14237]
- IDM49_05235: tRNA-Val [K14237]
- IDM49_07145: tRNA-Val [K14237]
